Gluconeogenesis in Rynchops niger

Class: Carbohydrate biosynthesis. Proteins placed by automatic annotation (unreviewed entries).

Member: phosphoenolpyruvate carboxykinase (GTP) (EC 4.1.1.32). Genes: Pck1 (RYNNIG_R10297, A0A7L1K7S5)
  oxaloacetate + GTP = phosphoenolpyruvate + GDP + CO2 [RHEA:10388]
  L-seryl-[protein] + GTP = O-phospho-L-seryl-[protein] + GDP + H(+) [RHEA:64020]
Member: fructose-bisphosphatase (EC 3.1.3.11). Genes: Fbp2 (RYNNIG_R14626, A0A7L1KCC8)
  beta-D-fructose 1,6-bisphosphate + H2O = beta-D-fructose 6-phosphate + phosphate [RHEA:11064]
Member: glucose-6-phosphatase (EC 3.1.3.9). Genes: G6pc2 (RYNNIG_R12523, A0A7L1JUK9), G6pc (RYNNIG_R09042, A0A7L1JX76)
  D-glucose 6-phosphate + H2O = D-glucose + phosphate [RHEA:16689]
Member: triose-phosphate isomerase (EC 5.3.1.1); methylglyoxal synthase (EC 4.2.3.3). Genes: Tpi1 (RYNNIG_R08525, A0A7L1K147)
  D-glyceraldehyde 3-phosphate = dihydroxyacetone phosphate [RHEA:18585]
  dihydroxyacetone phosphate = methylglyoxal + phosphate [RHEA:17937]
Other members. Genes: Pck2 (RYNNIG_R14812, A0A7L1JFK1)
